Pathway: Biosynthesis of unsaturated fatty acids - Vollenhovia emeryi
KEGG pathway vem01040
Organism: Vollenhovia emeryi (Eukaryotes > Animals > Insects > Hymenoptera)
Derived from the reference map by orthology, which does not show that the pathway is active here.
Class: Metabolism > Lipid metabolism

beta-Oxidation, peroxisome, VLCFA (module M00861, partly present)
1) (6Z,9Z,12Z,15Z,18Z,21Z)-Tetracosahexaenoyl-CoA => (2E,6Z,9Z,12Z,15Z,18Z,21Z)-Tetracosaheptaenoyl-CoA. (6Z,9Z,12Z,15Z,18Z,21Z)-Tetracosahexaenoyl-CoA + Oxygen <=> (2E,6Z,9Z,12Z,15Z,18Z,21Z)-Tetracosaheptaenoyl-CoA + Hydrogen peroxide (R07934, EC 1.3.3.6). Catalysed by acyl-CoA oxidase: Acox3 (105559643).
2) (2E,6Z,9Z,12Z,15Z,18Z,21Z)-Tetracosaheptaenoyl-CoA => (3R,6Z,9Z,12Z,15Z,18Z,21Z)-3-Hydroxytetracosahexaenoyl-CoA. Reaction R07935. No gene is listed for this step.
3) (3R,6Z,9Z,12Z,15Z,18Z,21Z)-3-Hydroxytetracosahexaenoyl-CoA => (6Z,9Z,12Z,15Z,18Z,21Z)-3-Oxotetracosahexaenoyl-CoA. Reaction R07936. No gene is listed for this step.
4) (6Z,9Z,12Z,15Z,18Z,21Z)-3-Oxotetracosahexaenoyl-CoA => (4Z,7Z,10Z,13Z,16Z,19Z)-Docosahexaenoyl-CoA. (4Z,7Z,10Z,13Z,16Z,19Z)-Docosahexaenoyl-CoA + Acetyl-CoA <=> CoA + (6Z,9Z,12Z,15Z,18Z,21Z)-3-Oxotetracosahexaenoyl-CoA (R07937, EC 2.3.1.176). Catalysed by sterol carrier protein 2: ScpX (105559618).
5) New starting compound: (6Z,9Z,12Z,15Z,18Z)-Tetracosapentaenoyl-CoA => (2E,6Z,9Z,12Z,15Z,18Z)-Tetracosahexaenoyl-CoA. (6Z,9Z,12Z,15Z,18Z)-Tetracosapentaenoyl-CoA + Oxygen <=> (2E,6Z,9Z,12Z,15Z,18Z)-Tetracosahexaenoyl-CoA + Hydrogen peroxide (R07950, EC 1.3.3.6). Catalysed by acyl-CoA oxidase: Acox3.
6) (2E,6Z,9Z,12Z,15Z,18Z)-Tetracosahexaenoyl-CoA => (3R,6Z,9Z,12Z,15Z,18Z)-3-Hydroxytetracosapentaenoyl-CoA. Reaction R07951. No gene is listed for this step.
7) (3R,6Z,9Z,12Z,15Z,18Z)-3-Hydroxytetracosapentaenoyl-CoA => (6Z,9Z,12Z,15Z,18Z)-3-Oxotetracosapentaenoyl-CoA. Reaction R07952. No gene is listed for this step.
8) (6Z,9Z,12Z,15Z,18Z)-3-Oxotetracosapentaenoyl-CoA => (4Z,7Z,10Z,13Z,16Z)-Docosapentaenoyl-CoA. (4Z,7Z,10Z,13Z,16Z)-Docosapentaenoyl-CoA + Acetyl-CoA <=> CoA + (6Z,9Z,12Z,15Z,18Z)-3-Oxotetracosapentaenoyl-CoA (R07953, EC 2.3.1.176). Catalysed by sterol carrier protein 2: ScpX.

Further reactions
  Palmitoyl-CoA => 3-Oxostearoyl-CoA + CO2 + CoA. Malonyl-CoA + Palmitoyl-CoA <=> 3-Oxostearoyl-CoA + CoA + CO2 (R07758, EC 2.3.1.199). Catalysed by elongation of very long chain fatty acids protein 6: Baldspot (105570565).
  3-Oxostearoyl-CoA + NADPH + H+ => NADP+ + 3-Hydroxyoctadecanoyl-CoA. 3-Oxostearoyl-CoA + NADPH + H+ <=> 3-Hydroxyoctadecanoyl-CoA + NADP+ (R07759, EC 1.1.1.330). Catalysed by 17beta-estradiol 17-dehydrogenase / very-long-chain 3-oxoacyl-CoA reductase: 105563965.
  3-Hydroxyoctadecanoyl-CoA => (2E)-Octadecenoyl-CoA. 3-Hydroxyoctadecanoyl-CoA <=> (2E)-Octadecenoyl-CoA + H2O (R07760, EC 4.2.1.134). Catalysed by very-long-chain (3R)-3-hydroxyacyl-CoA dehydratase: Hacd2 (105561184), 105564302.
  NADPH + H+ + (2E)-Octadecenoyl-CoA => Stearoyl-CoA. (2E)-Octadecenoyl-CoA + NADPH + H+ <=> Stearoyl-CoA + NADP+ (R07761, EC 1.3.1.93). Catalysed by very-long-chain enoyl-CoA reductase: Sc2 (105563404).

Other genes on the map
  105559518: elongation of very long chain fatty acids protein 1 [K10247; EC 2.3.1.199]
  105557442: elongation of very long chain fatty acids protein AAEL008004-like [K10249; EC 2.3.1.199]
  105558649: elongation of very long chain fatty acids protein AAEL008004-like isoform X1 [K10249; EC 2.3.1.199]
  105559046: elongation of very long chain fatty acids protein AAEL008004-like isoform X1 [K10249; EC 2.3.1.199]
  105559720: elongation of very long chain fatty acids protein AAEL008004-like [K10249; EC 2.3.1.199]
  105567243: elongation of very long chain fatty acids protein AAEL008004-like isoform X1 [K10249; EC 2.3.1.199]
  sit (105567412): elongation of very long chain fatty acids protein AAEL008004 [K10249; EC 2.3.1.199]
  105568169: elongation of very long chain fatty acids protein AAEL008004-like [K10249; EC 2.3.1.199]
  105569921: elongation of very long chain fatty acids protein AAEL008004-like [K10249; EC 2.3.1.199]
  105570472: elongation of very long chain fatty acids protein AAEL008004-like [K10249; EC 2.3.1.199]

Modules complete in this genome
  Fatty acid elongation in endoplasmic reticulum (M00415)
